Organism: Bradyrhizobium sacchari. Proteins placed by automatic annotation (unreviewed entries).

Sub-pathway: lipid IV(A) from (3R)-3-hydroxytetradecanoyl-[acyl-carrier-protein] and UDP-N-acetyl-alpha-D-glucosamine
Step 2 of 6: UDP-3-O-acyl-N-acetylglucosamine deacetylase (EC 3.5.1.108). Genes: lpxC (FBZ95_105528, A0A560JT08)
  a UDP-3-O-[(3R)-3-hydroxyacyl]-N-acetyl-alpha-D-glucosamine + H2O = a UDP-3-O-[(3R)-3-hydroxyacyl]-alpha-D-glucosamine + acetate [RHEA:67816]
Step 6 of 6: tetraacyldisaccharide 4'-kinase (EC 2.7.1.130). Genes: lpxK (FBZ95_104484, A0A560K6P9)
  a lipid A disaccharide + ATP = a lipid IVA + ADP + H(+) [RHEA:67840]

Pathway: lipid IV(A) biosynthesis (glycolipid biosynthesis) in Bradyrhizobium sacchari.
